A KEGG organism pathway
Organism: Pectobacterium sinaloense (Prokaryotes > Bacteria > Enterobacteria > Pectobacterium)
Projected from a reference pathway through KEGG orthologs, so not all of it need apply to this organism.
Only part of this genome's gene assignments is listed here.

## Reactions
L-Tyrosine => (2S)-3-(4-Hydroxyphenyl)-2-isocyanopropanoate. L-Tyrosine + D-Ribulose 5-phosphate <=> (2S)-3-(4-Hydroxyphenyl)-2-isocyanopropanoate + Hydroxyacetone + Formaldehyde + Orthophosphate + H2O (R12150, EC 4.1.99.24). Catalysed by L-tyrosine isonitrile synthase: pvcA (ACSJGL_02690).

This pathway is Biosynthesis of various other secondary metabolites - Pectobacterium sinaloense.
KEGG pathway psia00997
Class: Metabolism > Biosynthesis of other secondary metabolites
